Acetyl-CoA biosynthesis in Bradyrhizobium pachyrhizi

Class: Metabolic intermediate biosynthesis. Proteins placed by automatic annotation (unreviewed entries).

Sub-pathway: acetyl-CoA from acetate
Step 1 of 2: acetate kinase (EC 2.7.2.1). Genes: ackA (GPL21_40955, A0A844T4J9)
  acetate + ATP = acetyl phosphate + ADP [RHEA:11352]
